One subsystem of AGORA2 Rhizobium giardinii bv giardinii H152, a genome-scale metabolic model of Rhizobium giardinii bv giardinii H152, version 2.01: 9 reactions and 14 genes.

reaction | equation | compartment | EC | gene rule | PMID
Acetyl-CoA:acetoacetyl-CoA transferase, reversible | Acetoacetyl-CoA + Acetate <-> Acetoacetate + Acetyl-CoA | cytosol | 2.8.3.8 | A3AY_RS0116110 and A3AY_RS0116110 | -
(R)-3-Hydroxybutanoate:NAD+ oxidoreductase | (R)-3-hydroxybutyrate + NAD+ <-> Acetoacetate + H+ + NADH | cytosol | 1.1.1.30 | A3AY_RS0110795 or A3AY_RS0133220 or A3AY_RS0130730 or A3AY_RS0127295 or A3AY_RS36310 | -
Acetyl-CoA:butyrate-CoA transferase, reversible | Acetate + Butanoyl-CoA <-> Acetyl-CoA + Butyrate | cytosol | 2.8.3.8 | A3AY_RS0116110 and A3AY_RS0116110 | -
Hydroxymethylglutaryl-CoA lyase | Hydroxymethylglutaryl-CoA -> Acetoacetate + Acetyl-CoA | cytosol | 4.1.3.4 | A3AY_RS0128795 | -
malate decarboxylating oxidoreductase (decarboxylating) | D-Malate + NAD+ -> CO2 + NADH + Pyruvate | cytosol | 1.1.1.83 | A3AY_RS0119045 and A3AY_RS0119045 | -
acetoacetyl-CoA reductase reversible | Acetoacetyl-CoA + H+ + NADPH -> (S)-3-hydroxybutanoyl-CoA(4-) + NADP+ | cytosol | - | A3AY_RS0121555 | -
(S)-3-Hydroxybutanoyl-coa[c] 3-epimerase | (S)-3-hydroxybutanoyl-CoA(4-) <-> (R)-3-hydroxybutanoyl-CoA(4-) | cytosol | 5.1.2.3 | A3AY_RS0102280 | -
acyl-CoA dehydrogenase (butanoyl-CoA) | crotonoyl-CoA(4-) + H+ + NADH <-> Butanoyl-CoA + NAD+ | cytosol | 1.3.8.1 | A3AY_RS0114715 or A3AY_RS0129615 or A3AY_RS0114555 | -
acyl-CoA dehydrogenase (butanoyl-CoA) | Butanoyl-CoA + FAD -> crotonoyl-CoA(4-) + FADH2 | cytosol | - | A3AY_RS0128775 | -

Subsystem: Butanoate metabolism